Clusters of the STRING functional association network
Organism: Chlamydomonas reinhardtii
Each line gives the genes, then the name.

CHLRE_13g571251v5, CHLRE_13g581750v5, CHLRE_12g550000v5, CHLRE_11g481400v5, DNJ13, CHLRE_07g325749v5, CHLRE_06g280800v5, CHLRE_06g286750v5, HBP1, CHLRE_03g186500v5, CHLRE_01g033950v5, A8HT69_CHLRE, ASF1 -> Mixed, incl. DNA replication-independent chromatin assembly, and mRNA 3-end processing by stem-loop binding and cleavage
CHLRE_17g698100v5, CHLRE_17g700850v5, RLS5, CHLRE_17g738632v5, CHLRE_16g650400v5, CHLRE_16g650900v5, CHLRE_16g662450v5, RLS6, CHLRE_14g632791v5, PGM3, CHLRE_12g533600v5, CHLRE_11g467682v5, CHLRE_11g477250v5, CHLRE_10g439950v5, CHLRE_10g452300v5, CHLRE_10g452200v5, SSA8, CHLRE_09g395800v5, RLS8, CHLRE_09g401960v5, CHLRE_09g412350v5, CHLRE_08g369950v5, CHLRE_08g370000v5, CHLRE_08g370150v5, CHLRE_08g384700v5, FIP37, CHLRE_07g347350v5, CHLRE_06g249050v5, CHLRE_06g278171v5, CHLRE_06g278198v5, CHLRE_06g288100v5, CHLRE_06g295600v5, CHLRE_05g247450v5, CHLRE_04g224002v5, CHLRE_03g144967v5, CHLRE_03g146087v5, CHLRE_03g148100v5, CHLRE_03g152750v5, CHLRE_03g171200v5, CHLRE_03g177100v5, CHLRE_03g185100v5, CHLRE_03g201439v5, CHLRE_02g085600v5, SSA18, CHLRE_02g116000v5, CHLRE_01g024900v5, CHLRE_01g050600v5, CGL60, A8IYR6_CHLRE, A8J0C9_CHLRE, A8JCT0_CHLRE -> Mixed, incl. mRNA methylation, and Alpha-ketoglutarate-dependent dioxygenase AlkB-like superfamily
CHLRE_17g698100v5, CHLRE_17g700850v5, CHLRE_16g650400v5, CHLRE_16g650900v5, CHLRE_16g662450v5, CHLRE_14g632791v5, PGM3, CHLRE_12g533600v5, CHLRE_11g467682v5, CHLRE_10g439950v5, CHLRE_10g452300v5, CHLRE_10g452200v5, SSA8, CHLRE_09g395800v5, CHLRE_09g401960v5, CHLRE_09g412350v5, CHLRE_08g369950v5, CHLRE_08g370000v5, CHLRE_08g370150v5, CHLRE_08g384700v5, FIP37, CHLRE_07g347350v5, CHLRE_06g249050v5, CHLRE_06g278171v5, CHLRE_06g278198v5, CHLRE_06g288100v5, CHLRE_06g295600v5, CHLRE_05g247450v5, CHLRE_04g224002v5, CHLRE_03g144967v5, CHLRE_03g146087v5, CHLRE_03g148100v5, CHLRE_03g152750v5, CHLRE_03g171200v5, CHLRE_03g177100v5, CHLRE_03g185100v5, CHLRE_03g201439v5, CHLRE_02g085600v5, CHLRE_02g116000v5, CHLRE_01g024900v5, CHLRE_01g050600v5, CGL60, A8IYR6_CHLRE, A8J0C9_CHLRE, A8JCT0_CHLRE -> Mixed, incl. mRNA methylation, and Alpha-ketoglutarate-dependent dioxygenase AlkB-like superfamily
CHLRE_17g700850v5, CHLRE_16g650900v5, CHLRE_14g632791v5, PGM3, CHLRE_11g467682v5, CHLRE_10g452300v5, CHLRE_10g452200v5, SSA8, CHLRE_09g395800v5, CHLRE_09g412350v5, CHLRE_08g369950v5, CHLRE_08g370000v5, CHLRE_08g370150v5, CHLRE_08g384700v5, FIP37, CHLRE_07g347350v5, CHLRE_06g249050v5, CHLRE_06g278171v5, CHLRE_06g278198v5, CHLRE_06g288100v5, CHLRE_06g295600v5, CHLRE_04g224002v5, CHLRE_03g146087v5, CHLRE_03g171200v5, CHLRE_03g177100v5, CHLRE_03g185100v5, CHLRE_03g201439v5, CHLRE_02g085600v5, CHLRE_02g116000v5, CHLRE_01g024900v5, CHLRE_01g050600v5, A8J0C9_CHLRE -> Mixed, incl. mRNA methylation, and Alpha-ketoglutarate-dependent dioxygenase AlkB-like superfamily
CHLRE_17g700850v5, CHLRE_16g650900v5, CHLRE_14g632791v5, PGM3, CHLRE_10g452300v5, CHLRE_10g452200v5, SSA8, CHLRE_09g395800v5, CHLRE_09g412350v5, CHLRE_08g369950v5, CHLRE_08g370000v5, CHLRE_08g370150v5, CHLRE_08g384700v5, FIP37, CHLRE_07g347350v5, CHLRE_06g249050v5, CHLRE_06g278198v5, CHLRE_06g288100v5, CHLRE_06g295600v5, CHLRE_04g224002v5, CHLRE_03g146087v5, CHLRE_03g177100v5, CHLRE_03g185100v5, CHLRE_02g116000v5, CHLRE_01g024900v5, CHLRE_01g050600v5, A8J0C9_CHLRE -> Mixed, incl. mRNA methylation, and Alpha-ketoglutarate-dependent dioxygenase AlkB-like superfamily
CHLRE_17g700850v5, CHLRE_16g650900v5, PGM3, CHLRE_10g452300v5, CHLRE_10g452200v5, SSA8, CHLRE_09g412350v5, CHLRE_08g369950v5, CHLRE_08g370000v5, CHLRE_08g370150v5, CHLRE_08g384700v5, FIP37, CHLRE_07g347350v5, CHLRE_06g249050v5, CHLRE_06g278198v5, CHLRE_06g288100v5, CHLRE_06g295600v5, CHLRE_04g224002v5, CHLRE_03g146087v5, CHLRE_03g177100v5, CHLRE_02g116000v5, CHLRE_01g050600v5 -> mRNA methylation, and Alpha-ketoglutarate-dependent dioxygenase AlkB-like superfamily
CHLRE_17g700850v5, CHLRE_16g650900v5, SSA8, CHLRE_09g412350v5, CHLRE_08g369950v5, CHLRE_08g370000v5, CHLRE_08g370150v5, FIP37, CHLRE_07g347350v5, CHLRE_06g278198v5, CHLRE_06g288100v5, CHLRE_06g295600v5, CHLRE_04g224002v5, CHLRE_03g146087v5, CHLRE_03g177100v5, CHLRE_01g050600v5 -> mRNA methylation, and Alpha-ketoglutarate-dependent dioxygenase AlkB-like superfamily
FIP37, CHLRE_07g347350v5, CHLRE_06g288100v5, CHLRE_06g295600v5, CHLRE_01g050600v5 -> MT-A70-like, and WTAP/Mum2p family
CHLRE_17g700850v5, CHLRE_16g650900v5, SSA8, CHLRE_09g412350v5, CHLRE_06g278198v5, CHLRE_04g224002v5, CHLRE_03g146087v5 -> Alpha-ketoglutarate-dependent dioxygenase AlkB-like superfamily
CHLRE_13g581750v5, CHLRE_11g481400v5, CHLRE_06g280800v5, CHLRE_03g186500v5, A8HT69_CHLRE, ASF1 -> DNA replication-independent chromatin assembly, and H4 histone acetyltransferase activity
CHLRE_17g698100v5, CHLRE_16g650400v5, CHLRE_16g662450v5, CHLRE_12g533600v5, CHLRE_10g439950v5, CHLRE_09g401960v5, CHLRE_05g247450v5, CHLRE_03g144967v5, CHLRE_03g148100v5, CHLRE_03g152750v5, CGL60, A8IYR6_CHLRE, A8JCT0_CHLRE -> Mixed, incl. PPPDE putative peptidase domain, and Sulfation
CHLRE_17g698100v5, CHLRE_12g533600v5, CHLRE_03g144967v5, CGL60, A8JCT0_CHLRE -> PPPDE putative peptidase domain, and Inhibitor of apoptosis-promoting Bax1
RLS5, CHLRE_17g738632v5, RLS6, CHLRE_11g477250v5, RLS8, SSA18 -> Mixed, incl. Regulation of binding, and mRNA methyltransferase activity
CHLRE_17g744097v5, CHLRE_16g694800v5, CHLRE_16g694750v5, CHLRE_14g619900v5, CHLRE_13g581000v5, CHLRE_13g603100v5, CHLRE_11g467670v5, CHLRE_09g387652v5, CHLRE_09g406432v5, CHLRE_09g413850v5, CHLRE_07g320000v5, CHLRE_07g339000v5, CHLRE_06g261123v5, CHLRE_03g203550v5, CGL41 -> Putative lipopolysaccharide-modifying enzyme., and Chaperonin-like RbcX
CHLRE_17g744097v5, CHLRE_13g581000v5, CHLRE_11g467670v5, CHLRE_09g387652v5, CHLRE_09g406432v5, CHLRE_07g320000v5 -> Putative lipopolysaccharide-modifying enzyme., and EGF-like calcium-binding domain
CHLRE_14g619900v5, CHLRE_13g603100v5, CHLRE_07g339000v5, CHLRE_03g203550v5, CGL41 -> Chaperonin-like RbcX, and Procollagen-proline 4-dioxygenase activity
CHLRE_12g500850v5, CHLRE_09g389726v5, CHLRE_09g402589v5, CHLRE_09g411600v5, CHLRE_07g335000v5, CHLRE_07g356700v5, CHLRE_06g266950v5, CHLRE_06g278186v5, CHLRE_03g164450v5 -> Mixed, incl. NAD catabolic process, and GATA zinc finger
CHLRE_18g748397v5, CHLRE_18g748897v5, CHLRE_17g705650v5, CHLRE_17g710351v5, CHLRE_17g720261v5, CHLRE_16g655515v5, CHLRE_16g686501v5, CHLRE_16g677093v5, CHLRE_14g621250v5, CHLRE_13g580600v5, CHLRE_13g588250v5, CHLRE_12g487450v5, CHLRE_12g486700v5, CHLRE_12g514600v5, CHLRE_10g425450v5, CHLRE_10g444750v5, CHLRE_09g386754v5, CHLRE_09g387356v5, CHLRE_09g397771v5, CHLRE_09g399626v5, CHLRE_08g369700v5, CHLRE_08g383101v5, CHLRE_07g316400v5, CHLRE_06g283634v5, CHLRE_06g292900v5, CHLRE_05g245150v5, CHLRE_04g217912v5, CHLRE_04g216150v5, CHLRE_04g219450v5, UBC8, CHLRE_03g160600v5, CHLRE_03g163950v5, CHLRE_03g165350v5, CHLRE_03g172350v5, CHLRE_03g183750v5, CHLRE_03g183800v5, CHLRE_03g188950v5, CHLRE_03g195250v5, CHLRE_03g197250v5, CHLRE_03g207150v5, CHLRE_02g089237v5, CHLRE_02g092284v5, CHLRE_01g008051v5, CHLRE_01g041850v5, CGL63, A8ILS7_CHLRE, CGL26, A8JEX6_CHLRE -> Mixed, incl. Protein O-linked glycosylation, and Response to epinephrine
CHLRE_18g748897v5, CHLRE_17g705650v5, CHLRE_17g710351v5, CHLRE_17g720261v5, CHLRE_16g655515v5, CHLRE_16g686501v5, CHLRE_16g677093v5, CHLRE_14g621250v5, CHLRE_13g580600v5, CHLRE_13g588250v5, CHLRE_12g487450v5, CHLRE_12g514600v5, CHLRE_10g425450v5, CHLRE_09g386754v5, CHLRE_09g387356v5, CHLRE_09g397771v5, CHLRE_09g399626v5, CHLRE_08g369700v5, CHLRE_07g316400v5, CHLRE_06g283634v5, CHLRE_06g292900v5, CHLRE_05g245150v5, CHLRE_04g217912v5, CHLRE_04g219450v5, CHLRE_03g160600v5, CHLRE_03g163950v5, CHLRE_03g172350v5, CHLRE_03g207150v5, CHLRE_02g089237v5, CHLRE_02g092284v5, CHLRE_01g008051v5, CHLRE_01g041850v5, A8ILS7_CHLRE, CGL26, A8JEX6_CHLRE -> Mixed, incl. Protein O-linked glycosylation, and Response to epinephrine
CHLRE_17g705650v5, CHLRE_17g720261v5, CHLRE_16g655515v5, CHLRE_16g686501v5, CHLRE_13g580600v5, CHLRE_12g514600v5, CHLRE_10g425450v5, CHLRE_09g399626v5, CHLRE_08g369700v5, CHLRE_05g245150v5, CHLRE_04g217912v5, CHLRE_03g163950v5, CHLRE_03g172350v5, CHLRE_03g207150v5, CHLRE_02g089237v5, CHLRE_02g092284v5, A8ILS7_CHLRE, A8JEX6_CHLRE -> Mixed, incl. Response to epinephrine, and protein-N-terminal asparagine amidohydrolase activity
CHLRE_17g705650v5, CHLRE_16g655515v5, CHLRE_13g580600v5, CHLRE_12g514600v5, CHLRE_10g425450v5, CHLRE_09g399626v5, CHLRE_05g245150v5, CHLRE_04g217912v5, CHLRE_03g172350v5, CHLRE_03g207150v5, CHLRE_02g089237v5, A8ILS7_CHLRE, A8JEX6_CHLRE -> Mixed, incl. Response to epinephrine, and protein-N-terminal asparagine amidohydrolase activity
CHLRE_13g580600v5, CHLRE_09g399626v5, CHLRE_04g217912v5, CHLRE_03g172350v5, CHLRE_02g089237v5 -> protein-N-terminal asparagine amidohydrolase activity, and Ubiquitin-dependent protein catabolic process via the N-end rule pathway
CHLRE_12g514600v5, CHLRE_10g425450v5, CHLRE_05g245150v5, CHLRE_03g207150v5, A8JEX6_CHLRE -> Response to epinephrine, and CoA-binding
CHLRE_17g720261v5, CHLRE_16g686501v5, CHLRE_08g369700v5, CHLRE_03g163950v5, CHLRE_02g092284v5 -> PCO_ADO, and Lipase-like
CHLRE_18g748897v5, CHLRE_17g710351v5, CHLRE_16g677093v5, CHLRE_14g621250v5, CHLRE_13g588250v5, CHLRE_12g487450v5, CHLRE_09g386754v5, CHLRE_09g387356v5, CHLRE_09g397771v5, CHLRE_07g316400v5, CHLRE_06g283634v5, CHLRE_06g292900v5, CHLRE_04g219450v5, CHLRE_03g160600v5, CHLRE_01g008051v5, CHLRE_01g041850v5, CGL26 -> Protein O-linked glycosylation, and Cell migration
CHLRE_17g710351v5, CHLRE_13g588250v5, CHLRE_12g487450v5, CHLRE_04g219450v5, CHLRE_01g008051v5 -> Mixed, incl. Regulation of centrosome cycle, and Regulation of MAP kinase activity
CHLRE_18g748897v5, CHLRE_09g397771v5, CHLRE_06g283634v5, CHLRE_03g160600v5, CGL26 -> Cell migration, and Nuclear receptor coactivator activity
CHLRE_18g748397v5, CHLRE_12g486700v5, CHLRE_10g444750v5, CHLRE_08g383101v5, CHLRE_04g216150v5, UBC8, CHLRE_03g165350v5, CHLRE_03g183750v5, CHLRE_03g183800v5, CHLRE_03g188950v5, CHLRE_03g195250v5, CHLRE_03g197250v5, CGL63 -> Mixed, incl. Nuclear inner membrane, and Glucose homeostasis
CHLRE_13g576500v5, CHLRE_12g490850v5, TOP6A, CHLRE_02g105050v5, TOP6B -> DNA topoisomerase type II (double strand cut, ATP-hydrolyzing) complex, and HEAT-like repeat
CHLRE_08g383101v5, CHLRE_04g216150v5, UBC8, CHLRE_03g165350v5, CGL63 -> Mixed, incl. Glucose homeostasis, and Uncharacterised protein family UPF0193
CHLRE_12g486700v5, CHLRE_03g183750v5, CHLRE_03g183800v5, CHLRE_03g188950v5, CHLRE_03g195250v5 -> Nuclear inner membrane, and rRNA small subunit methyltransferase G
CHLRE_14g619350v5, CHLRE_09g410000v5, CHLRE_08g360850v5, CHLRE_07g315550v5, CHLRE_05g239978v5, A8J940_CHLRE -> AFG1-like ATPase, and Replication fork
CHLRE_17g719050v5, CHLRE_16g679300v5, CHLRE_16g678600v5, PLAP7, PLAP8, CHLRE_13g603450v5, CHLRE_12g491000v5, CHLRE_12g490891v5, CHLRE_12g502250v5, CHLRE_11g478528v5, FKB18, CHLRE_09g389134v5, CHLRE_09g389060v5, CHLRE_09g391282v5, CHLRE_09g400960v5, CHLRE_08g358568v5, CHLRE_07g325736v5, CHLRE_06g310050v5, CGL3, CHLRE_04g233202v5, CHLRE_03g150200v5, CHLRE_02g081850v5, CGL40, CHLRE_02g095133v5, CHLRE_02g143667v5, CHLRE_01g000800v5, CHLRE_01g014000v5, CGL27, A8I2V7_CHLRE, CGL38, A8J517_CHLRE, CPLD31 -> Mixed, incl. Glycosyltransferase 61, and PAP_fibrillin
CHLRE_17g719050v5, CHLRE_16g679300v5, CHLRE_16g678600v5, CHLRE_13g603450v5, CHLRE_12g491000v5, CHLRE_12g490891v5, CHLRE_11g478528v5, FKB18, CHLRE_09g389134v5, CHLRE_09g389060v5, CHLRE_09g391282v5, CHLRE_09g400960v5, CHLRE_08g358568v5, CHLRE_06g310050v5, CGL3, CHLRE_04g233202v5, CHLRE_03g150200v5, CHLRE_02g081850v5, CGL40, CHLRE_02g095133v5, CHLRE_01g000800v5, CHLRE_01g014000v5, CGL27, A8I2V7_CHLRE, CGL38, A8J517_CHLRE, CPLD31 -> Mixed, incl. Glycosyltransferase 61, and O-linked glycosylation
CHLRE_12g491000v5, CHLRE_09g389134v5, CHLRE_09g389060v5, CHLRE_09g391282v5, CHLRE_09g400960v5, CHLRE_08g358568v5, CHLRE_06g310050v5, CHLRE_04g233202v5, CHLRE_02g081850v5, CHLRE_02g095133v5 -> Glycosyltransferase 61, and CAAX-box protein maturation
CHLRE_09g389134v5, CHLRE_09g389060v5, CHLRE_09g400960v5, CHLRE_06g310050v5, CHLRE_02g095133v5 -> O-linked glycosylation
CHLRE_17g719050v5, CHLRE_13g603450v5, FKB18, CGL3, CGL40, CHLRE_01g000800v5, CHLRE_01g014000v5, CGL27, A8I2V7_CHLRE, CGL38, CPLD31 -> Mostly uncharacterized, incl. TPM domain, and Membrane bending
FKB18, CGL40, CHLRE_01g014000v5, CGL27, A8I2V7_CHLRE, CPLD31 -> Mixed, incl. TPM domain, and Peptidyl-prolyl cis-trans isomerase FKBP18-like
CHLRE_17g712050v5, CHLRE_08g380151v5, CHLRE_05g241250v5, CHLRE_02g097050v5, CHLRE_02g097100v5 -> Glycosyltransferase family 92, and WHIM2 domain
PLAP7, PLAP8, CHLRE_12g502250v5, CHLRE_07g325736v5, CHLRE_02g143667v5 -> PAP_fibrillin
